A KEGG organism pathway
Organism: Escherichia coli BL21(DE3) (Prokaryotes > Bacteria > Enterobacteria > Escherichia)
Genes are placed on KEGG's reference pathway by orthology. The organism may not use every step.

Reactions
  Propenoyl-CoA <=> 3-Hydroxypropionyl-CoA. 3-Hydroxypropionyl-CoA <=> Propenoyl-CoA + H2O (R03045, EC 4.2.1.17). Catalysed by 3-hydroxyacyl-CoA dehydrogenase / enoyl-CoA hydratase / 3-hydroxybutyryl-CoA epimerase: fadJ (ECD_02265); 3-hydroxyacyl-CoA dehydrogenase / enoyl-CoA hydratase / 3-hydroxybutyryl-CoA epimerase / enoyl-CoA isomerase: fadB (ECD_03737).
  beta-Alanine <=> 3-Oxopropanoate. beta-Alanine + 2-Oxoglutarate <=> 3-Oxopropanoate + L-Glutamate (R00908, EC 2.6.1.19). Catalysed by 4-aminobutyrate aminotransferase: puuE (ECD_01279); 4-aminobutyrate aminotransferase / (S)-3-amino-2-methylpropionate transaminase / 5-aminovalerate transaminase: gabT (ECD_02518).
  beta-Alanine => Pantothenate. ATP + (R)-Pantoate + beta-Alanine <=> AMP + Diphosphate + Pantothenate (R02473, EC 6.3.2.1). Catalysed by pantoate--beta-alanine ligase: panC (ECD_00132).
  L-Aspartate => beta-Alanine. L-Aspartate <=> beta-Alanine + CO2 (R00489, EC 4.1.1.11, 4.1.1.15). Catalysed by aspartate 1-decarboxylase: panD (ECD_00130); glutamate decarboxylase: gadB (ECD_01451), gadA (ECD_03365).
  5,6-Dihydrouracil <=> Uracil. 5,6-Dihydrouracil + NAD+ <=> Uracil + NADH + H+ (R00977, EC 1.3.1.1). Catalysed by dihydropyrimidine dehydrogenase (NAD+) subunit PreT: preT (ECD_02075); dihydropyrimidine dehydrogenase (NAD+) subunit PreA: preA (ECD_02076).
  5,6-Dihydrouracil <=> 3-Ureidopropionate. 5,6-Dihydrouracil + H2O <=> 3-Ureidopropionate (R02269, EC 3.5.2.2). Catalysed by dihydropyrimidinase: hyuA (ECD_02706).
  4-Aminobutyraldehyde => 4-Aminobutanoate. 4-Aminobutyraldehyde + NAD+ + H2O <=> 4-Aminobutanoate + NADH + H+ (R02549, EC 1.2.1.19). Catalysed by aminobutyraldehyde dehydrogenase: patD (ECD_01401).
  1,3-Diaminopropane => 3-Aminopropanal. 1,3-Diaminopropane + Oxygen + H2O <=> 3-Aminopropanal + Ammonia + Hydrogen peroxide (R03139, EC 1.4.3.21). Catalysed by primary-amine oxidase: tynA (ECD_01358).

Compounds on the reference map, across all species
Acetyl-CoA; L-Aspartate; Malonyl-CoA; beta-Alanine; Propanoyl-CoA; Uracil; L-Histidine; 3-Oxopropanoate; Spermidine; 4-Aminobutanoate; Malonate; Carnosine; 5,6-Dihydrouracil; 4-Aminobutyraldehyde; Spermine; Propynoate; Pantothenate; Propenoyl-CoA; 1,3-Diaminopropane; 3-Hydroxypropanoate; N-Acetyl-beta-alanine; beta-Alanyl-N(pi)-methyl-L-histidine; beta-Alanyl-CoA; 3-Ureidopropionate; D-4'-Phosphopantothenate; Quinolinate; beta-Alanyl-L-arginine; beta-Alanyl-L-lysine; 3-Aminopropanal; 3-Hydroxypropionyl-CoA; beta-Nitropropanoate; 3-Aminopropiononitrile

The pathway described above: beta-Alanine metabolism - Escherichia coli BL21(DE3)
KEGG pathway ebl00410
Class: Metabolism > Metabolism of other amino acids

Related pathways
  Fatty acid biosynthesis; Pyrimidine metabolism; Alanine, aspartate and glutamate metabolism; Arginine and proline metabolism; Cyanoamino acid metabolism; Propanoate metabolism; Pantothenate and CoA biosynthesis
